1-deoxy-D-xylulose 5-phosphate biosynthesis in Faucicola osloensis

Class: Metabolic intermediate biosynthesis. Proteins placed by automatic annotation (unreviewed entries).

Sub-pathway: 1-deoxy-D-xylulose 5-phosphate from D-glyceraldehyde 3-phosphate and pyruvate
Step 1 of 1: 1-deoxy-D-xylulose-5-phosphate synthase (EC 2.2.1.7). Genes: dxs (NCTC10465_00634, A0A378QCD0)
  D-glyceraldehyde 3-phosphate + pyruvate + H(+) = 1-deoxy-D-xylulose 5-phosphate + CO2 [RHEA:12605]
